Organism: Oryza sativa ssp. japonica
Source: MapMan bin assignment (PLAZA 5.0)

Genes assigned to this bin (3):
- LOC4328499 (gamma-glutamyl peptidase 5)
- LOC4333748 (gamma-glutamyl peptidase 3)
- LOC4347102 (gamma-glutamyl peptidase 3)

MapMan bin: Protein homeostasis > proteolysis > cysteine-type peptidase activities > C26-class gamma-glutamyl peptidase
Identifier: 19.4.1.5
Parent bin: Protein homeostasis > proteolysis > cysteine-type peptidase activities
